MapMan bin: Cell cycle organisation > organelle division > plastid division > peptidoglycan system
Species: Carpinus fangiana
Database: MapMan bin assignment (PLAZA 5.0)
Identifier: 13.6.1.8
Parent bin: Cell cycle organisation > organelle division > plastid division
Child terms with annotated genes: Cell cycle organisation > organelle division > plastid division > peptidoglycan system > UDP-N-acetylmuramic acid formation (2); Cell cycle organisation > organelle division > plastid division > peptidoglycan system > UDP-N-acetylmuramic acid pentapeptide formation (5); Cell cycle organisation > organelle division > plastid division > peptidoglycan system > peptidoglycan cross-linking (1)

Cell cycle organisation > organelle division > plastid division > peptidoglycan system > UDP-N-acetylmuramic acid formation (2):
- Cfa007923
- Cfa019577

Cell cycle organisation > organelle division > plastid division > peptidoglycan system > UDP-N-acetylmuramic acid pentapeptide formation (5):
- Cfa016881
- Cfa017090
- Cfa012222
- Cfa018656
- Cfa016285

Cell cycle organisation > organelle division > plastid division > peptidoglycan system > peptidoglycan cross-linking (1):
Cfa015985
